TIE1: predicted functional interactions
Reactome functional interaction network. Organism: Homo sapiens.

- TIE1 has a predicted functional interaction (classifier score) with ACVRL1 (0.94), ADGRL4 (0.88), ANGPT1 (0.90), CD34 (0.90), CD93 (0.89), CDH5 (0.89), ENG (0.91), FLT4 (0.90), HSPA12B (0.89), RHOJ (0.89), ROBO4 (0.92), TEK (0.93).